Pathway: Fructose and mannose metabolism - Methanocaldococcus jannaschii
KEGG pathway mja00051
Organism: Methanocaldococcus jannaschii (Prokaryotes > Archaea > Methanobacteriota > Methanocaldococcus)
The steps and any description are KEGG's general ones. This genome's genes are matched to them by orthology.
Class: Metabolism > Carbohydrate metabolism

Reactions
* D-Mannose 6-phosphate <=> D-Mannose 1-phosphate (R01818, EC 5.4.2.8). Catalysed by phosphomannomutase: MJ_0399.
* D-Fructose 1,6-bisphosphate => D-Fructose 6-phosphate. D-Fructose 1,6-bisphosphate + H2O <=> D-Fructose 6-phosphate + Orthophosphate (R00762, EC 3.1.3.11). Catalysed by fructose 1,6-bisphosphate aldolase/phosphatase: MJ_0299.
* D-Fructose 1,6-bisphosphate <=> D-Glyceraldehyde 3-phosphate. D-Fructose 1,6-bisphosphate <=> Glycerone phosphate + D-Glyceraldehyde 3-phosphate (R01068, EC 4.1.2.13). Catalysed by fructose 1,6-bisphosphate aldolase/phosphatase: MJ_0299; fructose-bisphosphate aldolase / 6-deoxy-5-ketofructose 1-phosphate synthase: MJ_1585; fructose-bisphosphate aldolase / 2-amino-3,7-dideoxy-D-threo-hept-6-ulosonate synthase: MJ_0400.
* D-Glyceraldehyde 3-phosphate <=> Glycerone phosphate (R01015, EC 5.3.1.1). Catalysed by triosephosphate isomerase (TIM): MJ_1528.
* D-Fructose 1-phosphate <=> Glycerone phosphate + D-Glyceraldehyde (R02568, EC 4.1.2.13). Catalysed by fructose 1,6-bisphosphate aldolase/phosphatase: MJ_0299; fructose-bisphosphate aldolase / 6-deoxy-5-ketofructose 1-phosphate synthase: MJ_1585; fructose-bisphosphate aldolase / 2-amino-3,7-dideoxy-D-threo-hept-6-ulosonate synthase: MJ_0400.
* L-Fuculose 1-phosphate => (S)-Lactaldehyde + Glycerone phosphate. L-Fuculose 1-phosphate <=> Glycerone phosphate + (S)-Lactaldehyde (R02262, EC 4.1.2.17). Catalysed by L-fuculose-phosphate aldolase: MJ_1418.
